Organism: Pseudohongiella acticola. Proteins placed by automatic annotation (unreviewed entries).

Other members. Genes: lspA (PHACT_15550, A0A1E8CFL6)

Pathway: lipoprotein biosynthesis (signal peptide cleavage) (protein modification) in Pseudohongiella acticola.
